Isopentenyl diphosphate biosynthesis via DXP pathway in Enterococcus sulfureus ATCC 49903

Class: Isoprenoid biosynthesis. Proteins placed by automatic annotation (unreviewed entries).

Sub-pathway: isopentenyl diphosphate from 1-deoxy-D-xylulose 5-phosphate
Step 3 of 6: 4-(cytidine 5'-diphospho)-2-C-methyl-D-erythritol kinase (EC 2.7.1.148). Genes: ispE (I573_00829, S0PC74)
  4-CDP-2-C-methyl-D-erythritol + ATP = 4-CDP-2-C-methyl-D-erythritol 2-phosphate + ADP + H(+) [RHEA:18437]
